Valine, leucine, and isoleucine metabolism in Pseudooceanicola nanhaiensis DSM 18065
Subsystem of EMBL GEMs Pseudooceanicola nanhaiensis DSM 18065, a genome-scale metabolic model of Pseudooceanicola nanhaiensis DSM 18065. It holds 19 reactions and 23 genes.
The model file names no subsystems; reactions are grouped by the subsystem or pathway that their identifiers have in BiGG, VMH, KEGG or MetaCyc, so a group may be only a fragment of its pathway.

reaction | equation | compartment | EC | gene rule | PMID
3-hydroxyisobutyryl-CoA hydrolase | H2O + (S)-3-Hydroxyisobutyryl-CoA => CoA + H+ + 3-Hydroxy-2-methylpropanoate | cytosol | 3.1.2.4 | Q344_RS0115750 | -
3-hydroxyisobutyrate dehydrogenase | NAD+ + 3-Hydroxy-2-methylpropanoate => H+ + NADH + (S)-Methylmalonate semialdehyde | cytosol | 1.1.1.35 | mmsB | -
Acetolactate synthase | H+ + 2 Pyruvate => (S)-2-Acetolactate + CO2 | cytosol | 2.2.1.6 | Q344_RS0119550 or (Q344_RS0106440 and ilvN) | -
Ketol-acid reductoisomerase (2,3-dihydroxy-3-methylbutanoate) | (R)-2,3-Dihydroxy-3-methylbutanoate + NADP+ <=> (S)-2-Acetolactate + H+ + NADPH | cytosol | 1.1.1.86 | ilvC | -
Acyl CoA dehydrogenase  isobutyryl CoA | O2 + 2 Isobutyryl-CoA => 2 H2O + 2 2-Methylprop-2-enoyl-CoA | cytosol | 1.3.99.2 | WP_028288669.1 | -
Dihydroxy-acid dehydratase (2,3-dihydroxy-3-methylbutanoate) | (R)-2,3-Dihydroxy-3-methylbutanoate => 3-Methyl-2-oxobutanoate + H2O | cytosol | 4.2.1.9 | ilvD or araD or Q344_RS0113995 or Q344_RS0114340 | -
2-isopropylmalate synthase | 3-Methyl-2-oxobutanoate + Acetyl-CoA + H2O => 3-Carboxy-3-hydroxy-4-methylpentanoate + CoA + H+ | cytosol | 2.3.3.13 | Q344_RS0102695 or cimA | -
2-isopropylmalate hydratase | 2-Isopropylmaleate + H2O <=> 3-Carboxy-3-hydroxy-4-methylpentanoate | cytosol | 4.2.1.33 | leuC or (leuC and leuD) | -
Valine transaminase | 2-Oxoglutarate + L-Valine <=> 3-Methyl-2-oxobutanoate + L-Glutamate | cytosol | 2.6.1.6 | Q344_RS0101785 or Q344_RS0109860 or Q344_RS0112690 | -
Isoleucine transaminase | 2-Oxoglutarate + L-Isoleucine <=> (S)-3-Methyl-2-oxopentanoate + L-Glutamate | cytosol | 2.6.1.42 | Q344_RS0109860 or Q344_RS0112690 | -
Leucine transaminase | 2-Oxoglutarate + L-Leucine <=> 4-Methyl-2-oxopentanoate + L-Glutamate | cytosol | 2.6.1.67 | Q344_RS0101785 or Q344_RS0112690 | -
Leucine transaminase (irreversible) | 4-Methyl-2-oxopentanoate + L-Glutamate => 2-Oxoglutarate + L-Leucine | cytosol | 2.6.1.67 | Q344_RS0109860 or Q344_RS0111260 or Q344_RS0112690 | -
3-isopropylmalate dehydrogenase | 3-Carboxy-2-hydroxy-4-methylpentanoate + NAD+ => 3-Carboxy-4-methyl-2-oxopentanoate + H+ + NADH | cytosol | 1.1.1.85 | leuB | -
2-Oxo-4-methyl-3-carboxypentanoate decarboxylation | 3-Carboxy-4-methyl-2-oxopentanoate + H+ => 4-Methyl-2-oxopentanoate + CO2 | cytosol | 1.1.1.85 | none (spontaneous) | -
3-isopropylmalate dehydratase | 3-Carboxy-2-hydroxy-4-methylpentanoate <=> 2-Isopropylmaleate + H2O | cytosol | 4.2.1.33 | leuC or (leuC and leuD) | -
L-threonine deaminase | L-Threonine => 2-Oxobutanoate + Ammonium | cytosol | 4.3.1.19 | ilvA or Q344_RS0114765 or eutB | -
2-aceto-2-hydroxybutanoate synthase | 2-Oxobutanoate + H+ + Pyruvate => (S)-2-Aceto-2-hydroxybutanoate + CO2 | cytosol | 2.2.1.6 | Q344_RS0106440 and ilvN | -
Ketol-acid reductoisomerase (2-Acetolactate) | (S)-2-Aceto-2-hydroxybutanoate + H+ + NADPH <=> (R)-2,3-Dihydroxy-3-methylpentanoate + NADP+ | cytosol | 1.1.1.86 | ilvC | -
Dihydroxy-acid dehydratase (2,3-dihydroxy-3-methylpentanoate) | (R)-2,3-Dihydroxy-3-methylpentanoate => (S)-3-Methyl-2-oxopentanoate + H2O | cytosol | 4.2.1.9 | ilvD or araD or Q344_RS0113995 or Q344_RS0114340 | -

Genes: Q344_RS0115750, Q344_RS0106440, ilvN, Q344_RS0119550, WP_028288669.1, ilvD, araD, Q344_RS0113995, Q344_RS0114340, mmsB, Q344_RS0109860, Q344_RS0112690, leuB, leuC, leuD, Q344_RS0102695, cimA, ilvC, Q344_RS0101785, Q344_RS0111260, ilvA, Q344_RS0114765, eutB